AMP biosynthesis via de novo pathway in Xanthomonas pisi

Class: Purine metabolism. Proteins placed by automatic annotation (unreviewed entries).

Sub-pathway: AMP from IMP
Step 1 of 2: adenylosuccinate synthase (EC 6.3.4.4). Genes: purA (XpiCFBP4643_00315, A0A2S7D8B6)
  IMP + L-aspartate + GTP = N(6)-(1,2-dicarboxyethyl)-AMP + GDP + phosphate + 2 H(+) [RHEA:15753]
Step 2 of 2: adenylosuccinate lyase (EC 4.3.2.2). Genes: XpiCFBP4643_03900 (A0A2S7D7Z9)
  (2S)-2-[5-amino-1-(5-phospho-beta-D-ribosyl)imidazole-4-carboxamido]succinate = 5-amino-1-(5-phospho-beta-D-ribosyl)imidazole-4-carboxamide + fumarate [RHEA:23920]
  N(6)-(1,2-dicarboxyethyl)-AMP = fumarate + AMP [RHEA:16853]
